Phenylacetate degradation in Klebsiella pneumoniae subsp. pneumoniae MGH 78578

Class: Aromatic compound metabolism. Proteins placed by automatic annotation (unreviewed entries).

Member: phenylacetate--CoA ligase (EC 6.2.1.30). Genes: paaK (KPN_01479, A6T8J0)
  2-phenylacetate + ATP + CoA = phenylacetyl-CoA + AMP + diphosphate [RHEA:20956]
